Organism: Callithrix jacchus

Ligands in cell-cell communication lists:
- SCGB1A1: listed by ConnectomeDB2025; inferred from the human pair; PMID 16423471

Receptor: LCN1